L-isoleucine biosynthesis in Haloferax marinum

Class: Amino-acid biosynthesis. Proteins placed by automatic annotation (unreviewed entries).

Sub-pathway: L-isoleucine from 2-oxobutanoate
Step 1 of 4: acetolactate synthase (EC 2.2.1.6). Genes: ilvB (GJR99_01585, A0A6A8G3X1)
  2 pyruvate + H(+) = (2S)-2-acetolactate + CO2 [RHEA:25249]
Step 2 of 4: ketol-acid reductoisomerase (NADP(+)) (EC 1.1.1.86); ketol-acid reductoisomerase [NAD(P)(+)] (EC 1.1.1.383); ketol-acid reductoisomerase (NAD(+)) (EC 1.1.1.382). Genes: ilvC (GJR99_01595, A0A6A8G2B1)
  (2R)-2,3-dihydroxy-3-methylbutanoate + NADP(+) = (2S)-2-acetolactate + NADPH + H(+) [RHEA:22068]
  (2R,3R)-2,3-dihydroxy-3-methylpentanoate + NADP(+) = (S)-2-ethyl-2-hydroxy-3-oxobutanoate + NADPH + H(+) [RHEA:13493]
  (2R)-2,3-dihydroxy-3-methylbutanoate + NAD(+) = (2S)-2-acetolactate + NADH + H(+) [RHEA:30627]
Step 3 of 4: dihydroxy-acid dehydratase (EC 4.2.1.9). Genes: ilvD (GJR99_14585, A0A6A8G9P8)
  (2R,3R)-2,3-dihydroxy-3-methylpentanoate = (S)-3-methyl-2-oxopentanoate + H2O [RHEA:27694]
  (2R)-2,3-dihydroxy-3-methylbutanoate = 3-methyl-2-oxobutanoate + H2O [RHEA:24809]
Step 4 of 4: branched-chain-amino-acid transaminase (EC 2.6.1.42). Genes: ilvE (GJR99_07725, A0A6A8G5X9)
  L-isoleucine + 2-oxoglutarate = (S)-3-methyl-2-oxopentanoate + L-glutamate [RHEA:24801]
  L-valine + 2-oxoglutarate = 3-methyl-2-oxobutanoate + L-glutamate [RHEA:24813]
  L-leucine + 2-oxoglutarate = 4-methyl-2-oxopentanoate + L-glutamate [RHEA:18321]

Not placed at a step:
Other members. Genes: ilvN (GJR99_01590, A0A6A8G4H1), GJR99_07130 (A0A6A8G5A5)
